Gut microbiome atlas model msp_0870: Pyrimidine metabolism
Organism: unclassified Barnesiellaceae (metagenomic species pangenome msp_0870)
46 reactions.
The model file names no subsystems; reactions are grouped by the subsystem or pathway that their identifiers have in BiGG, VMH, KEGG or MetaCyc, so a group may be only a fragment of its pathway.

1. Cytidine-5'-monophosphate phosphoribo(deoxyribo)hydrolase, EC 3.2.2.10
   H2O + CMP <=> ribose-5-phosphate + Cytosine  (cytosol)

2. Cytidine:orthophosphate alpha-D-ribosyltransferase, EC 2.4.2.2
   Phosphate + H+ + Cytidine <=> Cytosine + Ribose 1-phosphate  (cytosol)

3. Uridine:orthophosphate ribosyltransferase, EC 2.4.2.2, 2.4.2.3
   Phosphate + H+ + Uridine <=> Uracil + Ribose 1-phosphate  (cytosol)

4. UMP:pyrophosphate phosphoribosyltransferase, EC 2.4.2.9
   Uracil + PRPP => PPi + UMP  (cytosol)

5. ATP:nucleoside-phosphate phosphotransferase, EC 2.7.4.4, 2.7.4.14, 2.7.4.22, 2.7.4.-
   ATP + UMP <=> ADP + UDP  (cytosol)

6. Uridine 5'-monophosphate phosphohydrolase, EC 3.1.3.5, 3.1.3.5
   H2O + UMP => Phosphate + H+ + Uridine  (cytosol)

7. ATP:uridine 5'-phosphotransferase, EC 2.7.1.48
   ATP + Uridine => ADP + UMP  (cytosol)

8. Orotidine-5'-phosphate carboxy-lyase, EC 4.1.1.23
   H+ + Orotidylic acid <=> CO2 + UMP  (cytosol)

9. UTP:uridine 5'-phosphotransferase, EC 2.7.1.48
   UTP + Uridine => UDP + UMP  (cytosol)

10. GTP:uridine 5'-phosphotransferase, EC 2.7.1.48
   GTP + Uridine => GDP + UMP  (cytosol)

11. ITP:uridine 5'-phosphotransferase, EC 2.7.1.48
   ITP + Uridine => IDP + UMP  (cytosol)

12. Uridine ribohydrolase, EC 3.2.2.3, 3.2.2.8
   H2O + Uridine <=> Uracil + D-Ribose  (cytosol)

13. deoxyuridine:orthophosphate 2-deoxy-D-ribosyltransferase, EC 2.4.2.1, 2.4.2.4, 2.4.2.23, 2.4.2.2
   Phosphate + H+ + Deoxyuridine <=> Uracil + deoxyribose-1-phosphate  (cytosol)

14. Thymidine:orthophosphate deoxyribosyltransferase, EC 2.4.2.4
   Phosphate + H+ + Thymidine <=> Thymine + deoxyribose-1-phosphate  (cytosol)

15. dGTP:uridine 5'-phosphotransferase, EC 2.7.1.48
   dGTP + Uridine => UMP + dGDP  (cytosol)

16. dUTP:uridine 5'-phosphotransferase, EC 2.7.1.48
   Uridine + dUTP => UMP + dUDP  (cytosol)

17. ATP:dTMP phosphotransferase, EC 2.7.4.4, 2.7.4.9
   ATP + dUMP <=> ADP + dUDP  (cytosol)

18. Cytidine-5'-monophosphate phosphohydrolase, EC 3.1.3.5, 3.1.3.5
   H2O + CMP => Phosphate + H+ + Cytidine  (cytosol)

19. ATP:cytidine 5'-phosphotransferase, EC 2.7.1.48
   ATP + Cytidine => ADP + CMP  (cytosol)

20. UTP:cytidine 5'-phosphotransferase, EC 2.7.1.48
   UTP + Cytidine => UDP + CMP  (cytosol)

21. GTP:cytidine 5'-phosphotransferase, EC 2.7.1.48
   GTP + Cytidine => GDP + CMP  (cytosol)

22. ITP:cytidine 5'-phosphotransferase, EC 2.7.1.48
   ITP + Cytidine => CMP + IDP  (cytosol)

23. Cytidine aminohydrolase, EC 3.5.4.5
   H2O + H+ + Cytidine => NH3 + Uridine  (cytosol)

24. dGTP:cytidine 5'-phosphotransferase, EC 2.7.1.48
   dGTP + Cytidine => CMP + dGDP  (cytosol)

25. dUTP:cytidine 5'-phosphotransferase, EC 2.7.1.48
   dUTP + Cytidine => CMP + dUDP  (cytosol)

26. ATP:CMP phosphotransferase, EC 2.7.4.14
   ATP + CMP <=> ADP + CDP  (cytosol)

27. UTP:ammonia ligase(ADP-forming), EC 6.3.4.2
   ATP + NH3 + UTP <=> ADP + Phosphate + CTP + 2 H+  (cytosol)

28. UTP:ammonia ligase(ADP-forming), EC 6.3.4.2
   H2O + ATP + L-Glutamine + UTP => ADP + Phosphate + L-Glutamate + CTP + 2 H+  (cytosol)

29. Carbon-dioxide:L-glutamine amido-ligase (ADP-forming,, EC 6.3.5.5
   H2O + 2 ATP + L-Glutamine + H2CO3 => 2 ADP + Phosphate + L-Glutamate + H+ + Carbamoylphosphate  (cytosol)

30. Carbamoyl-phosphate:L-aspartate carbamoyltransferase, EC 2.1.3.2
   L-Aspartate + Carbamoylphosphate => Phosphate + 2 H+ + N-Carbamoyl-L-aspartate  (cytosol)

31. (S)-Dihydroorotate amidohydrolase, EC 3.5.2.3
   H2O + S-Dihydroorotate <=> H+ + N-Carbamoyl-L-aspartate  (cytosol)

32. ATP:dTMP phosphotransferase, EC 2.7.4.12, 2.7.4.9
   ATP + dTMP <=> ADP + dTDP  (cytosol)

33. Deoxycytidine aminohydrolase, EC 3.5.4.14, 3.5.4.5
   H2O + H+ + Deoxycytidine => NH3 + Deoxyuridine  (cytosol)

34. ATP:deoxyuridine 5'-phosphotransferase, EC 2.7.1.21
   ATP + Deoxyuridine => ADP + dUMP  (cytosol)

35. 5'-nucleotidase (dUMP), EC 3.1.3.5, 3.1.3.5
   H2O + dUMP => Phosphate + H+ + Deoxyuridine  (cytosol)

36. 2',3'-Cyclic UMP 3'-nucleotidohydrolase, EC 3.1.4.16
   H2O + 2',3'-Cyclic UMP => 3'-UMP  (cytosol)

37. Uridine 3'-monophosphate phosphohydrolase, EC 3.1.3.6
   H2O + 3'-UMP => Phosphate + H+ + Uridine  (cytosol)

38. 2',3'-Cyclic CMP 3'-nucleotidohydrolase, EC 3.1.4.16
   H2O + 2',3'-Cyclic CMP => 3'-CMP  (cytosol)

39. Cytidine 3'-phosphate phosphohydrolase, EC 3.1.3.6
   H2O + 3'-CMP => Phosphate + H+ + Cytidine  (cytosol)

40. Ribonucleotide reductase: UTP, EC 1.17.4.2
   UTP + trdrd => H2O + dUTP + trdox  (cytosol)

41. dUTP nucleotidohydrolase, EC 3.6.1.19, 3.6.1.23
   H2O + dUTP => PPi + dUMP  (cytosol)

42. TRDR, EC 1.6.4.5, 1.8.1.9
   NADP + trdrd => NADPH + H+ + trdox  (cytosol)

43. 2'-Deoxyuridine 5'-diphosphate:oxidized-thioredoxin, EC 1.17.4.1
   UDP + trdrd => H2O + dUDP + trdox  (cytosol)

44. (S)-Dihydroorotate:oxygen oxidoreductase, EC 1.3.3.1, 1.3.99.11
   O2 + S-Dihydroorotate => H2O2 + Orotate  (cytosol)

45. (S)-Dihydroorotate:(acceptor) oxidoreductase, EC 1.3.1.14, 1.3.99.11, 1.3.3.2
   NADH + H+ + Orotate => NAD + S-Dihydroorotate  (cytosol)

46. Orotidine-5'-phosphate:pyrophosphate phosphoribosyltransferase, EC 2.4.2.10
   PRPP + Orotate => PPi + Orotidylic acid  (cytosol)